Proline degradation in Taylorella asinigenitalis MCE3

Genome GCF_000226625.1 (Betaproteobacteria); 2 of 2 orthologous groups present.

- AdhE, Succinate-semialdehyde dehydrogenase (COG1012; EC 1.2.1.16): TASI_RS04160 (WP_014111513.1, 482 aa), TASI_RS05010 (WP_014111680.1, 480 aa), TASI_RS05155 (WP_014111709.1, 497 aa)
- PutA, Proline dehydrogenase (COG0506; EC 1.5.5.2): TASI_RS01835 (WP_014111055.1, 1224 aa)
